Organism: Celerinatantimonas diazotrophica. Proteins placed by automatic annotation (unreviewed entries).

Sub-pathway: chorismate from D-erythrose 4-phosphate and phosphoenolpyruvate
Step 1 of 7: 3-deoxy-7-phosphoheptulonate synthase (EC 2.5.1.54). Genes: EV690_3175 (A0A4V2PNG8)
  D-erythrose 4-phosphate + phosphoenolpyruvate + H2O = 7-phospho-2-dehydro-3-deoxy-D-arabino-heptonate + phosphate [RHEA:14717]
Step 2 of 7: 3-dehydroquinate synthase (EC 4.2.3.4). Genes: aroB (EV690_1395, A0A4V2PR71)
  7-phospho-2-dehydro-3-deoxy-D-arabino-heptonate = 3-dehydroquinate + phosphate [RHEA:21968]
Step 3 of 7: 3-dehydroquinate dehydratase (EC 4.2.1.10). Genes: aroQ (EV690_1589, A0A4R1K241)
  3-dehydroquinate = 3-dehydroshikimate + H2O [RHEA:21096]
Step 4 of 7: shikimate dehydrogenase (NADP(+)) (EC 1.1.1.25). Genes: aroE (EV690_3577, A0A4R1J7I4)
  shikimate + NADP(+) = 3-dehydroshikimate + NADPH + H(+) [RHEA:17737]
Step 5 of 7: shikimate kinase (EC 2.7.1.71). Genes: aroK (EV690_1394, A0A4R1K1D7)
  shikimate + ATP = 3-phosphoshikimate + ADP + H(+) [RHEA:13121]
Step 6 of 7: 3-phosphoshikimate 1-carboxyvinyltransferase (EC 2.5.1.19). Genes: aroA (EV690_2246, A0A4R1JM29)
  3-phosphoshikimate + phosphoenolpyruvate = 5-O-(1-carboxyvinyl)-3-phosphoshikimate + phosphate [RHEA:21256]
Step 7 of 7: chorismate synthase (EC 4.2.3.5). Genes: aroC (EV690_0463, A0A4R1KAL5)
  5-O-(1-carboxyvinyl)-3-phosphoshikimate = chorismate + phosphate [RHEA:21020]

Pathway: chorismate biosynthesis (metabolic intermediate biosynthesis) in Celerinatantimonas diazotrophica.
